Organism: Rhizoctonia solani AG-1 IB. Proteins placed by automatic annotation (unreviewed entries).

Sub-pathway: L-leucine from 3-methyl-2-oxobutanoate
Step 2 of 4: 3-isopropylmalate dehydratase (EC 4.2.1.33). Genes: RSOLAG1IB_05588 (A0A0B7G3Y2)
  (2R,3S)-3-isopropylmalate = (2S)-2-isopropylmalate [RHEA:32287]
Step 3 of 4: 3-isopropylmalate dehydrogenase (EC 1.1.1.85). Genes: RSOLAG1IB_05652 (A0A0B7G5X8)
  (2R,3S)-3-isopropylmalate + NAD(+) = 4-methyl-2-oxopentanoate + CO2 + NADH [RHEA:32271]

Pathway: L-leucine biosynthesis (amino-acid biosynthesis) in Rhizoctonia solani AG-1 IB.
